A KEGG organism pathway
Organism: Paraburkholderia dioscoreae (Prokaryotes > Bacteria > Betaproteobacteria > Paraburkholderia)
Genes are placed on KEGG's reference pathway by orthology. The organism may not use every step.

Reactions
  Malonyl-CoA + Acyl-carrier protein => Malonyl-[acyl-carrier protein]. Malonyl-CoA + Acyl-carrier protein <=> CoA + Malonyl-[acyl-carrier protein] (R01626, EC 2.3.1.39). Catalysed by [acyl-carrier-protein] S-malonyltransferase: fabD (PDMSB3_3217).
  Apo-[acyl-carrier protein] => Acyl-carrier protein. CoA + Apo-[acyl-carrier protein] <=> Adenosine 3',5'-bisphosphate + Acyl-carrier protein (R01625, EC 2.7.8.7). Catalysed by holo-[acyl-carrier protein] synthase: acpS (PDMSB3_3200).

Other genes on the map
  acpP (PDMSB3_3215): acyl carrier protein (ACP) [K02078]
  acpP (PDMSB3_3363): Acyl carrier protein 2 [K02078]
  PDMSB3_3364: Phosphopantetheine-containing protein [K02078]

This pathway is Mycolic acid biosynthesis - Paraburkholderia dioscoreae.
KEGG pathway pdio00074
Class: Metabolism > Lipid metabolism
